Sphingolipid metabolism - Phragmites australis (common reed)
KEGG pathway paua00600
Organism: Phragmites australis (common reed) (Eukaryotes > Plants > Monocots > Grass family)
The steps and any description are KEGG's general ones. This genome's genes are matched to them by orthology.
Class: Metabolism > Lipid metabolism

Sphingosine biosynthesis (module M00099, complete in this genome):
(1) Palmitoyl-CoA => 3-Dehydrosphinganine. Palmitoyl-CoA + L-Serine <=> 3-Dehydrosphinganine + CoA + CO2 (R01281, EC 2.3.1.50). Catalysed by serine palmitoyltransferase: 133886878, 133900531, 133909527, 133912063, 133916506.
(2) 3-Dehydrosphinganine => Sphinganine. Sphinganine + NADP+ <=> 3-Dehydrosphinganine + NADPH + H+ (R02978, EC 1.1.1.102). Catalysed by 3-dehydrosphinganine reductase: 133919602, 133921442.
(3) Sphinganine => Dihydroceramide. Acyl-CoA + Sphinganine <=> CoA + Dihydroceramide (R06517, EC 2.3.1.291, 2.3.1.297). Catalysed by very-long-chain ceramide synthase: 133897314, 133901166, 133919173, 133919712, 133921324, 133921881; ceramide synthase: 133912115, 133916467.
(4) Dihydroceramide => N-Acylsphingosine. Dihydroceramide + 2 Ferrocytochrome b5 + Oxygen + 2 H+ <=> N-Acylsphingosine + 2 Ferricytochrome b5 + 2 H2O (R06519, EC 1.14.19.17). Catalysed by sphingolipid 4-desaturase/C4-monooxygenase: 133887997.
(5) N-Acylsphingosine => Sphingosine. N-Acylsphingosine + H2O <=> Fatty acid + Sphingosine (R01494, EC 3.5.1.23). Catalysed by neutral ceramidase: 133908087, 133916166.

Sphingosine degradation (module M00100, complete in this genome):
(1) Sphingosine => Sphingosine 1-phosphate. Sphingosine + ATP <=> Sphingosine 1-phosphate + ADP (R01926, EC 2.7.1.91). Catalysed by sphingosine kinase: 133891081, 133893060, 133908885.
(2) Sphingosine 1-phosphate => Ethanolamine phosphate. Sphingosine 1-phosphate <=> Ethanolamine phosphate + Hexadecenal (R06516, EC 4.1.2.27). Catalysed by sphinganine-1-phosphate aldolase: 133894728.

Further reactions:
  Dihydroceramide => Sphinganine. Dihydroceramide + H2O <=> Fatty acid + Sphinganine (R06518, EC 3.5.1.23). Catalysed by dihydroceramidase: 133915665; neutral ceramidase: 133908087, 133916166.
  Sphinganine => Sphinganine 1-phosphate. ATP + Sphinganine <=> ADP + Sphinganine 1-phosphate (R02976, EC 2.7.1.91). Catalysed by sphingosine kinase: 133891081, 133893060, 133908885.
  Sphinganine 1-phosphate => Ethanolamine phosphate. Sphinganine 1-phosphate <=> Ethanolamine phosphate + Hexadecanal (R02464, EC 4.1.2.27). Catalysed by sphinganine-1-phosphate aldolase: 133894728.
  Sphinganine => Phytosphingosine. Sphinganine + 2 Ferrocytochrome b5 + Oxygen + 2 H+ <=> Phytosphingosine + 2 Ferricytochrome b5 + H2O (R06525, EC 1.14.18.5). Catalysed by sphinganine C4-monooxygenase: 133890538, 133892418, 133917056, 133919792, 133921240, 133926546, 133930588.
  Phytoceramide => Phytosphingosine. Phytoceramide + H2O <=> Fatty acid + Phytosphingosine (R06528, EC 3.5.1.23). Catalysed by neutral ceramidase: 133908087, 133916166.
  Dihydroceramide => Phytoceramide. Dihydroceramide + 2 Ferrocytochrome b5 + Oxygen + 2 H+ <=> Phytoceramide + 2 Ferricytochrome b5 + H2O (R06526, EC 1.14.18.5). Catalysed by sphinganine C4-monooxygenase: 133890538, 133892418, 133917056, 133919792, 133921240, 133926546, 133930588.
  N-Acylsphingosine => Ceramide 1-phosphate. ATP + N-Acylsphingosine <=> ADP + Ceramide 1-phosphate (R01495, EC 2.7.1.138). Catalysed by ceramide kinase: 133921621.
  Digalactosylceramide => Galactosylceramide. Digalactosylceramide + H2O <=> Galactosylceramide + D-Galactose (R04019, EC 3.2.1.22). Catalysed by alpha-galactosidase: 133892587, 133892780, 133901507, 133903448, 133903583, 133907353.
  Sphingosine => N-Acylsphingosine. Acyl-CoA + Sphingosine <=> CoA + N-Acylsphingosine (R01496, EC 2.3.1.291, 2.3.1.297). Catalysed by very-long-chain ceramide synthase: 133897314, 133901166, 133919173, 133919712, 133921324, 133921881; ceramide synthase: 133912115, 133916467.
  Glucosylceramide => N-Acylsphingosine. Glucosylceramide + H2O <=> D-Glucose + N-Acylsphingosine (R01498, EC 3.2.1.45). Catalysed by non-lysosomal glucosylceramidase: 133886774, 133892510, 133896401, 133900879, 133903017, 133907059.
  Lactosylceramide => Glucosylceramide. Lactosylceramide + H2O <=> Glucosylceramide + D-Galactose (R03355, EC 3.2.1.23). Catalysed by beta-galactosidase: 133909612; beta-galactosidase: 133884787.
  Gangliotriaosylceramide-II3 sulfate => Lactosylceramide sulfate. Gangliotriaosylceramide-II3 sulfate + H2O <=> Lactosylceramide sulfate + N-Acetyl-D-galactosamine (R12963, EC 3.2.1.52). Catalysed by hexosaminidase: 133884642, 133890023, 133910193, 133916627, 133928305.
  Globoside => alpha-D-Galactosyl-(1->4)-beta-D-galactosyl-(1->4)-beta-D-glucosyl-(1<->1)-ceramide. alpha-D-Galactosyl-(1->4)-beta-D-galactosyl-(1->4)-beta-D-glucosyl-(1<->1)-ceramide + N-Acetyl-D-galactosamine <=> Globoside + H2O (R04184, EC 3.2.1.52). Catalysed by hexosaminidase: 133884642, 133890023, 133910193, 133916627, 133928305.
  alpha-D-Galactosyl-(1->4)-beta-D-galactosyl-(1->4)-beta-D-glucosyl-(1<->1)-ceramide => Lactosylceramide. alpha-D-Galactosyl-(1->4)-beta-D-galactosyl-(1->4)-beta-D-glucosyl-(1<->1)-ceramide + H2O <=> D-Galactose + Lactosylceramide (R03618, EC 3.2.1.22). Catalysed by alpha-galactosidase: 133892587, 133892780, 133901507, 133903448, 133903583, 133907353.
  D-Galactosyl-N-acetyl-D-galactosaminyl-(N-acetylneuraminyl)-D-galactosyl-D-glucosylceramide => N-Acetyl-D-galactosaminyl-(N-acetylneuraminyl)-D-galactosyl-D-glucosylceramide. D-Galactosyl-N-acetyl-D-galactosaminyl-(N-acetylneuraminyl)-D-galactosyl-D-glucosylceramide + H2O <=> N-Acetyl-D-galactosaminyl-(N-acetylneuraminyl)-D-galactosyl-D-glucosylceramide + D-Galactose (R04633, EC 3.2.1.23). Catalysed by beta-galactosidase: 133884787.
  N-Acetyl-D-galactosaminyl-(N-acetylneuraminyl)-D-galactosyl-D-glucosylceramide => GM3. N-Acetyl-D-galactosaminyl-(N-acetylneuraminyl)-D-galactosyl-D-glucosylceramide + H2O <=> GM3 + N-Acetyl-D-galactosamine (R04586, EC 3.2.1.52). Catalysed by hexosaminidase: 133884642, 133890023, 133910193, 133916627, 133928305.
  GA1 => GA2. GA1 + H2O <=> GA2 + D-Galactose (R05112, EC 3.2.1.23). Catalysed by beta-galactosidase: 133884787.
  GA2 => Lactosylceramide. GA2 + H2O <=> Lactosylceramide + N-Acetyl-D-galactosamine (R03492, EC 3.2.1.52). Catalysed by hexosaminidase: 133884642, 133890023, 133910193, 133916627, 133928305.
  D-Glucosylsphingosine => Sphingosine. D-Glucosylsphingosine + H2O <=> D-Glucose + Sphingosine (R13178, EC 3.2.1.45). Catalysed by non-lysosomal glucosylceramidase: 133886774, 133892510, 133896401, 133900879, 133903017, 133907059.

Other genes on the map:
  133886056: uncharacterized protein LOC133886056 [K12382]
  133896994: uncharacterized protein LOC133896994 isoform X1 [K12382]
  133904401: uncharacterized protein LOC133904401 [K12382]
  133906607: uncharacterized protein LOC133906607 [K12382]

Modules complete in this genome:
  Sphingosine biosynthesis (M00099)
  Sphingosine degradation (M00100)
  Ceramide biosynthesis (M00094)
